Ascorbate and aldarate metabolism - Pseudomonas silvicola
KEGG pathway psiv00053
Organism: Pseudomonas silvicola (Prokaryotes > Bacteria > other Gammaproteobacteria > Pseudomonas)
Genes are placed on KEGG's reference pathway by orthology. The organism may not use every step.
Only part of this genome's gene assignments is listed here.
Class: Metabolism > Carbohydrate metabolism

[Reactions]
* L-Gulonate <=> L-Gulono-1,4-lactone. L-Gulono-1,4-lactone + H2O <=> L-Gulonate (R02933, EC 3.1.1.17). Catalysed by gluconolactonase: LZ023_17495.
* D-Glucuronolactone <=> D-Glucarate. D-Glucuronolactone + NAD+ + 2 H2O <=> D-Glucarate + NADH + H+ (R02957, EC 1.2.1.3). Catalysed by aldehyde dehydrogenase (NAD+): LZ023_14855, LZ023_20220.
* 5-Dehydro-4-deoxy-D-glucarate <=> 2,5-Dioxopentanoate. 5-Dehydro-4-deoxy-D-glucarate <=> 2,5-Dioxopentanoate + H2O + CO2 (R02279, EC 4.2.1.41). Catalysed by 5-dehydro-4-deoxyglucarate dehydratase: kdgD (LZ023_09265).
* 2,5-Dioxopentanoate <=> 2-Oxoglutarate. 2,5-Dioxopentanoate + NADP+ + H2O <=> 2-Oxoglutarate + NADPH + H+ (R00264, EC 1.2.1.3). Catalysed by aldehyde dehydrogenase (NAD+): LZ023_14855, LZ023_20220.
* D-Galactarate <=> 5-Dehydro-4-deoxy-D-glucarate. D-Galactarate <=> 5-Dehydro-4-deoxy-D-glucarate + H2O (R05608, EC 4.2.1.42). Catalysed by galactarate dehydratase: garD (LZ023_09275).
